slitrk1
Organism: Danio rerio

Receptors in cell-cell communication lists:
ptprdb: listed by ConnectomeDB2025; inferred from the human pair; PMID 23345436
ptprsa: listed by ConnectomeDB2025; inferred from the human pair; PMID 23345436, 29934346